Organism: Oryza brachyantha
Source: MapMan bin assignment (PLAZA 5.0)

Genes assigned to this bin (1):
- LOC102706758 (chlorophyll synthase, chloroplastic)

MapMan bin: Coenzyme metabolism > chlorophyll metabolism > chlorophyll biosynthesis > chlorophyll synthase (CHLG)
Identifier: 7.13.1.5
Parent bin: Coenzyme metabolism > chlorophyll metabolism > chlorophyll biosynthesis
